Pathway: Homologous recombination - Streptomyces tuirus
KEGG pathway stui03440
Organism: Streptomyces tuirus (Prokaryotes > Bacteria > Actinomycetota > Streptomyces)
Projected from a reference pathway through KEGG orthologs, so not all of it need apply to this organism.
Class: Genetic Information Processing > Replication and repair

## Genes
ssb1 (GCM10017668_23860): single-stranded DNA-binding protein 1 [K03111]
ssb2 (GCM10017668_34730): single-stranded DNA-binding protein 2 [K03111]
ssb (GCM10017668_48580): single-stranded DNA-binding protein [K03111]
recF (GCM10017668_35040): DNA replication and repair protein RecF [K03629]
recO (GCM10017668_21690): DNA repair protein RecO [K03584]
recR (GCM10017668_37750): recombination protein RecR [K06187]
recA (GCM10017668_52470): protein RecA [K03553]
GCM10017668_16330: DNA polymerase (POL I) [K02335; EC 2.7.7.7]
ruvA (GCM10017668_10870): Holliday junction ATP-dependent DNA helicase RuvA [K03550]
ruvB (GCM10017668_10860): Holliday junction ATP-dependent DNA helicase RuvB [K03551; EC 5.6.2.4]
ruvC (GCM10017668_10880): crossover junction endodeoxyribonuclease RuvC [K01159; EC 3.1.21.10]
recG (GCM10017668_50790): ATP-dependent DNA helicase RecG [K03655; EC 5.6.2.4]
recD2 (GCM10017668_24510): ATP-dependent RecD-like DNA helicase [K03581; EC 3.1.11.5]
dnaE (GCM10017668_17100): DNA polymerase III subunit alpha [K02337; EC 2.7.7.7]
dnaN (GCM10017668_35020): DNA polymerase III subunit beta [K02338; EC 2.7.7.7]
GCM10017668_33270: hypothetical protein [K02343; EC 2.7.7.7]
GCM10017668_22160: DNA-binding protein [K02340; EC 2.7.7.7]
GCM10017668_38710: DNA polymerase III subunit delta [K02341; EC 2.7.7.7]
GCM10017668_04150: hypothetical protein [K02342; EC 2.7.7.7]
GCM10017668_11030: 3'-5' exonuclease [K02342; EC 2.7.7.7]
GCM10017668_14240: DNA polymerase III subunit epsilon [K02342; EC 2.7.7.7]
GCM10017668_55870: 3'-5' exonuclease [K02342; EC 2.7.7.7]
priA (GCM10017668_10430): putative primosomal protein N' [K04066; EC 5.6.2.4]
